EMBL GEMs Domibacillus antri XD80: Methionine Metabolism
Organism: Domibacillus antri XD80
23 reactions and 11 genes.
The model file names no subsystems; reactions are grouped by the subsystem or pathway that their identifiers have in BiGG, VMH, KEGG or MetaCyc, so a group may be only a fragment of its pathway.

reaction | equation | compartment | EC | gene rule | PMID
DKMD2K: 1 2 dihydroxy 3 keto 5 methylthiopentene dioxygenase  2 keto 4 methylthiobutyrate | O2 + 1 2 dihydroxy 3 keto 5 methylthiopentene -> Formate + 2-keto-4-methylthiobutyrate | cytosol | - | WP_075397263.1 | -
HSERTA: Homoserine O trans acetylase | Acetyl-CoA + L-Homoserine <-> CoA + O Acetyl L homoserine | cytosol | 2.3.1.31 | WP_075397356.1 or WP_075399609.1 | -
AHSERL2: O acetylhomoserine  thiol  lyase | Hydrogen sulfide + O Acetyl L homoserine -> Acetate + H+ + L-Homocysteine | cytosol | 2.5.1.49 | WP_075396824.1 or WP_075399609.1 | -
METS: Methionine synthase | 5-Methyltetrahydrofolate + L-Homocysteine -> H+ + L-Methionine + 5,6,7,8-Tetrahydrofolate | cytosol | 2.1.1.13 | WP_075397311.1 | -
METAT: Methionine adenosyltransferase | ATP + H2O + L-Methionine -> S-Adenosyl-L-methionine + Phosphate + Diphosphate | cytosol | 2.5.1.6 | WP_075399278.1 | -
CYTOM: Cytosine 5 methyltransferase | S-Adenosyl-L-methionine + Cytosine <-> S-Adenosyl-L-homocysteine + H+ + 5-Methylcytosine | cytosol | 2.1.1.37 | - | -
AHCYSNS: S-adenosylhomocysteine nucleosidase | S-Adenosyl-L-homocysteine + H2O -> Adenine + S-Ribosyl-L-homocysteine | cytosol | 3.2.2.9 | WP_075397721.1 | -
RHCCE: S-ribosylhomocysteine cleavage enzyme | S-Ribosyl-L-homocysteine -> 4,5-dihydroxy-2,3-pentanedione + L-Homocysteine | cytosol | 4.4.1.21 | WP_075396873.1 | -
DHPTDCs: 4,5-dihydroxy-2,3-pentanedione cyclization (spontaneous) | 4,5-dihydroxy-2,3-pentanedione -> H2O + 4-hydroxy-5-methyl-3(2H)-furanone | cytosol | - | none (spontaneous) | -
METS_1: METS | 5-Methyltetrahydrofolate + L-Homocysteine -> L-Methionine + 5,6,7,8-Tetrahydrofolate | cytosol | 2.1.1.13 | WP_075397311.1 | -
METGL: Methionine g lyase | H2O + L-Methionine -> 2-Oxobutanoate + Ammonium + Methanethiol | cytosol | 4.4.1.11 | WP_075396824.1 | -
METOX1s: Methionine oxidation (spontaneous) | Hydrogen peroxide + L-Methionine -> H2O + L-Methionine Sulfoxide | cytosol | - | none (spontaneous) | -
METSOXR1: L-methionine-S-oxide reductase | L-Methionine Sulfoxide + Reduced thioredoxin -> H2O + L-Methionine + Oxidized thioredoxin | cytosol | 1.8.4.14 | WP_075397463.1 | -
METOX2s: Methionine oxidation 2 (spontaneous) | Hydrogen peroxide + L-Methionine -> H2O + L-methionine-R-sulfoxide | cytosol | - | none (spontaneous) | -
METSOXR2: L-methionine-R-sulfoxide reductase | L-methionine-R-sulfoxide + Reduced thioredoxin -> H2O + L-Methionine + Oxidized thioredoxin | cytosol | 1.8.4.14 | WP_075397463.1 | -
METB1: Metb1 | L-Cysteine + O Acetyl L homoserine -> Acetate + L-Cystathionine + H+ | cytosol | 2.5.1.48 | WP_075396824.1 | -
CYSTGL: Cystathionine g lyase | L-Cystathionine + H2O -> 2-Oxobutanoate + L-Cysteine + Ammonium | cytosol | 4.4.1.1 | WP_075396824.1 | -
SHSL1: O-succinylhomoserine lyase (L-cysteine) | L-Cysteine + O-Succinyl-L-homoserine -> L-Cystathionine + H+ + Succinate | cytosol | 2.5.1.48 | WP_075396824.1 or WP_075399609.1 | -
CYSTL: Cystathionine b-lyase | L-Cystathionine + H2O -> L-Homocysteine + Ammonium + Pyruvate | cytosol | 4.4.1.8 | WP_075396824.1 or WP_075397270.1 | -
HSST: Homoserine O-succinyltransferase | L-Homoserine + Succinyl-CoA -> CoA + O-Succinyl-L-homoserine | cytosol | 2.3.1.46 | WP_075397356.1 | -
SHSL2: O succinylhomoserine lyase  H2S | Hydrogen sulfide + O-Succinyl-L-homoserine -> L-Homocysteine + Succinate | cytosol | 2.5.1.-, 2.5.1.48 | WP_075398593.1 | -
SHSL2r: O-succinylhomoserine lyase (H2S) | Hydrogen sulfide + O-Succinyl-L-homoserine -> H+ + L-Homocysteine + Succinate | cytosol | 2.5.1.48 | WP_075396824.1 or WP_075399609.1 | -
SHSL4r: O succinylhomoserine lyase  elimination   reversible | H2O + O-Succinyl-L-homoserine -> 2-Oxobutanoate + H+ + Ammonium + Succinate | cytosol | 4.2.99.9 | WP_075396824.1 or WP_075398593.1 | -